Pathway: Cytoskeleton in muscle cells - Dermacentor silvarum
KEGG pathway dsv04820
Organism: Dermacentor silvarum (Eukaryotes > Animals > other Arthropods > Chelicerates)
Projected from a reference pathway through KEGG orthologs, so not all of it need apply to this organism.
Class: Cellular Processes > Cell motility

[Genes]
* 119466602: LOW QUALITY PROTEIN: collagen alpha-1(IX) chain-like [K08131]
* Tsp (119464570): LOW QUALITY PROTEIN: cartilage oligomeric matrix protein-like [K04659]
* 119442654: LOW QUALITY PROTEIN: fibrillin-2-like [K23342]
* 119436962: LOW QUALITY PROTEIN: collagen alpha-5(IV) chain-like [K06237]
* 119448056: fibrillin-1-like [K17307]
* 119460599: fibulin-1-like isoform X1 [K17307]
* 119434770: nidogen isoform X1 [K06826]
* 119435295: nidogen isoform X1 [K06826]
* 119450595: LOW QUALITY PROTEIN: syndecan-like [K16336]
* 119430989: agrin-like isoform X1 [K06254]
* wb (119431528): LOW QUALITY PROTEIN: laminin subunit alpha-1-like [K05637]
* 119442822: integrin alpha-9-like [K06585]
* 119442818: integrin alpha-5 isoform X1 [K06487]
* mys (119441848): integrin beta-PS [K05719]
* rhea (119455349): talin-2 isoform X1 [K06271]
* Vinc (119433836): vinculin isoform X5 [K05700]
* 119442024: actin-5C-like [K05692]
* 119452990: actin, clone 403 [K05692]
* Dg (119461646): dystroglycan 1-like [K06265]
* Scgalpha (119460709): epsilon-sarcoglycan-like [K27061]
* Scgbeta (119449530): beta-sarcoglycan [K12566]
* 119442455: zeta-sarcoglycan [K12563]
* 119442456: delta-sarcoglycan [K12563]
* 119458634: uncharacterized protein LOC119458634 [K22194]
* Syn1 (119436284): beta-1-syntrophin isoform X1 [K24064]
* Atpalpha (119455962): sodium/potassium-transporting ATPase subunit alpha isoform X1 [K01539; EC 7.2.2.13]
* nrv3 (119442739): sodium/potassium-transporting ATPase subunit beta [K01540]
* 119449581: uncharacterized protein LOC119449581 [K01540]
* 119450076: sodium/potassium-transporting ATPase subunit beta [K01540]
* alpha-Spec (119436536): spectrin alpha chain-like isoform X1 [K06114]
* kst (119457520): LOW QUALITY PROTEIN: spectrin alpha chain, non-erythrocytic 1-like [K06115]
* beta-Spec (119457882): LOW QUALITY PROTEIN: spectrin beta chain-like [K06115]
* 119449333: cysteine and glycine-rich protein 1 [K09377]
* Mlp60A (119451002): muscle LIM protein 1 [K09377]
* 119457908: muscle LIM protein 1 [K09377]
* Mhc (119453722): myosin heavy chain, muscle-like isoform X33 [K17751]
* zip (119453060): LOW QUALITY PROTEIN: myosin heavy chain, non-muscle-like [K10352]
* 119458760: myosin regulatory light chain 12B [K12755]
* 119458770: myosin regulatory light polypeptide 9 [K12755]
* TpnT (119450309): troponin T, skeletal muscle-like isoform X1 [K12046]
* Tm1 (119442221): tropomyosin isoform X1 [K10373]
* 119436594: titin-like [K12567; EC 2.7.11.1]
* cpa (119466367): F-actin-capping protein subunit alpha-like [K10364]
* cpb (119446242): F-actin-capping protein subunit beta [K10365]
* Zasp52 (119436633): PDZ and LIM domain protein Zasp-like isoform X1 [K19867]
* tmod (119455904): tropomodulin-like isoform X1 [K10370]
* Frl (119442150): formin-like protein isoform X1 [K23957]
* 119449828: LOW QUALITY PROTEIN: inverted formin-2-like [K23958]
* DAAM (119464257): disheveled-associated activator of morphogenesis 1-like isoform X2 [K04512]
* dia (119450267): protein diaphanous isoform X2 [K05745]
* capu (119457529): formin-2-like isoform X1 [K02184]
* Eno (119446349): enolase [K01689; EC 4.2.1.11]
* Ank2 (119435128): uncharacterized protein LOC119435128 isoform X1 [K09255]
* 119456358: LOW QUALITY PROTEIN: AMP deaminase 2-like [K01490; EC 3.5.4.6]
* Tmem43 (119461857): transmembrane protein 43 isoform X1 [K27488]
* 119458001: LOW QUALITY PROTEIN: delta(14)-sterol reductase TM7SF2-like [K19532; EC 1.3.1.70]
* 119442894: lamin Dm0 [K07611]
